MapMan bin: Cell cycle organisation > cytokinesis > phragmoplast microtubule organization
Species: Carica papaya
Database: MapMan bin assignment (PLAZA 5.0)
Identifier: 13.4.3
Parent bin: Cell cycle organisation > cytokinesis
Child terms with annotated genes: Cell cycle organisation > cytokinesis > phragmoplast microtubule organization > microtubule plus-end-tracking protein (EB1) (2); Cell cycle organisation > cytokinesis > phragmoplast microtubule organization > Kinesin-12-regulating protein kinase (TIO) (2); Cell cycle organisation > cytokinesis > phragmoplast microtubule organization > protein kinase (RUK) (1); Cell cycle organisation > cytokinesis > phragmoplast microtubule organization > microtubule-based motor protein (Kinesin-10) (2); Cell cycle organisation > cytokinesis > phragmoplast microtubule organization > microtubule-associated protein (MAP65-3) (1); Cell cycle organisation > cytokinesis > phragmoplast microtubule organization > microtubule-associated protein (MAP65-2) (1); Cell cycle organisation > cytokinesis > phragmoplast microtubule organization > phragmoplast integrity regulator (Kinesin-12) (3)

Cell cycle organisation > cytokinesis > phragmoplast microtubule organization > microtubule plus-end-tracking protein (EB1) (2):
Cpa.g.sc17.228, Cpa.g.sc6.101

Cell cycle organisation > cytokinesis > phragmoplast microtubule organization > Kinesin-12-regulating protein kinase (TIO) (2):
- Cpa.g.c44189
- Cpa.g.c41347

Cell cycle organisation > cytokinesis > phragmoplast microtubule organization > protein kinase (RUK) (1):
Cpa.g.sc16.105

Cell cycle organisation > cytokinesis > phragmoplast microtubule organization > microtubule-based motor protein (Kinesin-10) (2):
- Cpa.g.sc380.1
- Cpa.g.sc44.37

Cell cycle organisation > cytokinesis > phragmoplast microtubule organization > microtubule-associated protein (MAP65-3) (1):
Cpa.g.sc3.270

Cell cycle organisation > cytokinesis > phragmoplast microtubule organization > microtubule-associated protein (MAP65-2) (1):
Cpa.g.sc284.3

Cell cycle organisation > cytokinesis > phragmoplast microtubule organization > phragmoplast integrity regulator (Kinesin-12) (3):
- Cpa.g.sc146.43
- Cpa.g.sc62.60
- Cpa.g.sc103.41
